One subsystem of EMBL GEMs Flavobacterium daejeonense DSM 17708, a genome-scale metabolic model of Flavobacterium daejeonense DSM 17708: 3 reactions and 2 genes.
The model file names no subsystems; reactions are grouped by the subsystem or pathway that their identifiers have in BiGG, VMH, KEGG or MetaCyc, so a group may be only a fragment of its pathway.

1. Allantoin transport in via proton symport
   Allantoin [extracellular space] + H+ [extracellular space] <=> Allantoin [cytosol] + H+ [cytosol]

2. Deoxyadenosine kinase, EC 2.7.1.76
   ATP + Deoxyadenosine => ADP + DAMP + H+  (cytosol)
   Genes: WP_026712822.1

3. Deoxyguanosine kinase, EC 2.7.1.113, 2.7.1.145, 2.7.1.74
   ATP + Deoxyguanosine => ADP + DGMP + H+  (cytosol)
   Genes: WP_026712398.1

Genes: WP_026712822.1, WP_026712398.1

Subsystem: Purine metabolism